FAD biosynthesis in Marinobacterium aestuarii

Class: Cofactor biosynthesis. Proteins placed by automatic annotation (unreviewed entries).

Sub-pathway: FAD from FMN
Step 1 of 1: FAD synthase (EC 2.7.7.2); riboflavin kinase (EC 2.7.1.26). Genes: A8C75_21045 (A0A1A9F325)
  FMN + ATP + H(+) = FAD + diphosphate [RHEA:17237]
  riboflavin + ATP = FMN + ADP + H(+) [RHEA:14357]
